Organism: Flagellatimonas centrodinii R2A-3, genome GCF_016918765.2 (Gammaproteobacteria); 4 of 4 orthologous groups of one pathway present.

- SerA, Phosphoglycerate dehydrogenase (COG0111; EC 1.1.1.95): JN531_RS15280 (WP_228349712.1, 390 aa)
  (2R)-3-phosphoglycerate + NAD(+) = 3-phosphooxypyruvate + NADH + H(+)
- SerC, Phosphoserine aminotransferase (COG1932; EC 2.6.1.52): JN531_RS15285 (WP_228349713.1, 360 aa)
  (1) O-phospho-L-serine + 2-oxoglutarate = 3-phosphooxypyruvate + L-glutamate. (2) 4-(phosphooxy)-L-threonine + 2-oxoglutarate = (R)-3-hydroxy-2-oxo-4-phosphooxybutanoate + L-glutamate
- SerB, Phosphoserine phosphatase (COG0560; EC 3.1.3.3): JN531_RS08800 (WP_228348496.1, 227 aa)
  (1) O-phospho-L-serine + H2O = L-serine + phosphate. (2) O-phospho-D-serine + H2O = D-serine + phosphate
- GlyA, Glycine/serine hydroxymethyltransferase (COG0112; EC 2.1.2.1): JN531_RS13910 (WP_228349459.1, 429 aa)
  (6R)-5,10-methylene-5,6,7,8-tetrahydrofolate + glycine + H2O = (6S)-5,6,7,8-tetrahydrofolate + L-serine

Pathway or system: Serine biosynthesis.
